One subsystem of EMBL GEMs Lutibaculum baratangense AMV1, a genome-scale metabolic model of Lutibaculum baratangense AMV1: 16 reactions and 18 genes.
The model file names no subsystems; reactions are grouped by the subsystem or pathway that their identifiers have in BiGG, VMH, KEGG or MetaCyc, so a group may be only a fragment of its pathway.

reaction | equation | compartment | EC | gene rule | PMID
Allantoate amidinohydrolase  reversible | Allantoate + H2O <-> (-)-Ureidoglycolate + Urea | cytosol | 3.5.3.4 | - | -
Phosphoribosylpyrophosphate synthetase | ATP + Alpha-D-Ribose 5-phosphate <-> AMP + H+ + 5-Phospho-alpha-D-ribose 1-diphosphate | cytosol | 2.7.6.1 | WP_023433371.1 or WP_040485795.1 | -
ATP phosphoribosyltransferase | ATP + 5-Phospho-alpha-D-ribose 1-diphosphate -> Diphosphate + 1-(5-Phosphoribosyl)-ATP | cytosol | 2.4.2.17 | WP_023431748.1 | -
Phosphoribosyl-ATP pyrophosphatase | H2O + 1-(5-Phosphoribosyl)-ATP -> H+ + Diphosphate + 1-(5-Phosphoribosyl)-AMP | cytosol | 3.6.1.31 | WP_081718405.1 | -
Phosphoribosyl-AMP cyclohydrolase | H2O + 1-(5-Phosphoribosyl)-AMP -> 1-(5-Phosphoribosyl)-5-[(5-phosphoribosylamino)methylideneamino]imidazole-4-carboxamide | cytosol | 3.5.4.19 | WP_023434262.1 or WP_081718405.1 | -
1-(5-phosphoribosyl)-5-[(5-phosphoribosylamino)methylideneamino)imidazole-4-carboxamide isomerase | 1-(5-Phosphoribosyl)-5-[(5-phosphoribosylamino)methylideneamino]imidazole-4-carboxamide <-> 5-[(5-phospho-1-deoxyribulos-1-ylamino)methylideneamino]-1-(5-phosphoribosyl)imidazole-4-carboxamide | cytosol | 5.3.1.16 | WP_023431519.1 | -
Imidazole-glycerol-3-phosphate synthase | L-Glutamine + 5-[(5-phospho-1-deoxyribulos-1-ylamino)methylideneamino]-1-(5-phosphoribosyl)imidazole-4-carboxamide -> 5-Amino-1-(5-Phospho-D-ribosyl)imidazole-4-carboxamide + D-erythro-1-(Imidazol-4-yl)glycerol 3-phosphate + L-Glutamate + H+ | cytosol | 4.1.3.- | WP_023431518.1 and WP_040485317.1 | -
Imidazoleglycerol-phosphate dehydratase | D-erythro-1-(Imidazol-4-yl)glycerol 3-phosphate -> H2O + 3-(Imidazol-4-yl)-2-oxopropyl phosphate | cytosol | 4.2.1.19 | WP_023431522.1 | -
Histidinol-phosphate transaminase | L-Glutamate + 3-(Imidazol-4-yl)-2-oxopropyl phosphate -> 2-Oxoglutarate + L-Histidinol phosphate | cytosol | 2.6.1.9 | WP_023431043.1 | -
Histidinol-phosphatase | H2O + L-Histidinol phosphate -> L-Histidinol + Phosphate | cytosol | 3.1.3.15 | WP_023433031.1 | -
Histidinol dehydrogenase | H2O + L-Histidinol + 2 NAD+ -> 3 H+ + L-Histidine + 2 NADH | cytosol | 1.1.1.23 | WP_023432286.1 | -
Histidase r | L-Histidine -> Ammonium + Urocanate | cytosol | 4.3.1.3 | WP_023430680.1 or WP_023432900.1 | -
Urocanase | H2O + Urocanate -> 4-Imidazolone-5-propanoate | cytosol | 4.2.1.49 | WP_023432901.1 | -
Imidazolonepropionase | H2O + 4-Imidazolone-5-propanoate -> H+ + N-Formimidoyl-L-glutamate | cytosol | 3.5.2.7 | WP_040485811.1 | -
FORGLUIH | 2 H+ + H2O + N-Formimidoyl-L-glutamate -> Ammonia + N-Formyl-L-glutamate | cytosol | 3.5.3.13 | WP_023432898.1 | -
N-Formyl-L-glutamate amidohydrolase | H2O + N-Formyl-L-glutamate -> Formate + L-Glutamate + 2 H+ | cytosol | 3.5.1.68 | WP_023432836.1 | -

Subsystem: Histidine metabolism